FMN biosynthesis in Alkaliphilus peptidifermentans DSM 18978

Class: Cofactor biosynthesis. Proteins placed by automatic annotation (unreviewed entries).

Sub-pathway: FMN from riboflavin (ATP route)
Step 1 of 1: riboflavin kinase (EC 2.7.1.26); FAD synthase (EC 2.7.7.2). Genes: SAMN03080606_00761 (A0A1G5CTH4), SAMN03080606_00864 (A0A1G5DCL7)
  riboflavin + ATP = FMN + ADP + H(+) [RHEA:14357]
  FMN + ATP + H(+) = FAD + diphosphate [RHEA:17237]
